Clusters of the STRING functional association network
Organism: Phoenix dactylifera

Mixed, incl. DNA replication factor A complex, and Bacterial DNA topoisomerase I DNA-binding domain: LOC103699051, LOC103702179, LOC103704332, LOC103704891, LOC103709416, LOC103717087, LOC103718047, LOC103720113, LOC103722900, LOC103696181, LOC103697733, LOC103701408
Replication protein A C terminal, and FAT domain: LOC103702179, LOC103717087, LOC103722900, LOC103696181, LOC103697733
Bacterial DNA topoisomerase I DNA-binding domain, and Eukaryotic domain of unknown function. This domain is found to the N-terminus of the nucleic acid binding domain.: LOC103699051, LOC103704332, LOC103709416, LOC103720113, LOC103701408
Cytosolic large ribosomal subunit: LOC103695693, LOC103696386, LOC103698765, LOC103698881, LOC103700960, LOC103701866, LOC103702162, LOC103702308, LOC103702530, LOC103702897, LOC103704368, LOC103704516, LOC103704648, LOC103704554, LOC103706408, LOC103706959, LOC103709421, LOC103710570, LOC103711864, LOC103712149, LOC103712982, LOC103712940, LOC103713997, LOC103715133, LOC103715604, LOC103716166, LOC103717160, LOC103717303, LOC103717742, LOC103718755, LOC103719675, LOC103722181, LOC103723425, LOC103723931, LOC108511551
Mismatched DNA binding, and Four-way junction helicase activity: LOC103704345, LOC103706593, LOC103709742, LOC103710190, LOC103710366, LOC103711055, LOC103711660, LOC103715035, LOC103715870, LOC103721294, LOC103723997, LOC103718613, LOC103697005, LOC103697535, LOC108511201, LOC103713446, LOC103719424
Mismatched DNA binding: LOC103704345, LOC103709742, LOC103710190, LOC103711055, LOC103715035, LOC103721294, LOC103723997, LOC103718613, LOC103697535, LOC108511201, LOC103713446, LOC103719424
MutS domain I, and DNA mismatch repair protein, C-terminal domain: LOC103704345, LOC103711055, LOC103715035, LOC103721294, LOC103723997, LOC103697535, LOC103719424
MutLalpha complex, and MutSalpha complex: LOC103709742, LOC103710190, LOC103718613, LOC108511201, LOC103713446
Cytosolic large ribosomal subunit: LOC103698881, LOC103702162, LOC103702897, LOC103704648, LOC103704554, LOC103709421, LOC103710570, LOC103711864, LOC103712149, LOC103713997, LOC103716166, LOC103717303, LOC103717742, LOC103718755, LOC103723425
Polymerase switching, and Error-prone translesion synthesis: LOC103697101, LOC103698349, LOC103698835, LOC103701336, LOC103701350, LOC103701612, LOC103704076, LOC103705614, LOC103706050, LOC103706760, LOC103707345, LOC103707275, LOC103707452, LOC103708968, LOC103709141, LOC103711324, LOC103711542, LOC103711591, LOC103712107, LOC103712743, LOC103713525, LOC103713716, LOC103714160, LOC103714602, LOC103715242, LOC103716027, LOC103716039, LOC103719277, LOC103719406, LOC103720883, LOC103720820, LOC103721998, LOC103723290, LOC103704175, LOC103704737, LOC103711812, LOC103713022, LOC103717955, LOC103697730, LOC113462181, LOC103711966, LOC103711923
Polymerase switching, and 5-flap endonuclease activity: LOC103698349, LOC103698835, LOC103701336, LOC103701612, LOC103704076, LOC103705614, LOC103706050, LOC103706760, LOC103707275, LOC103707452, LOC103708968, LOC103711542, LOC103711591, LOC103712107, LOC103712743, LOC103713716, LOC103714160, LOC103714602, LOC103715242, LOC103716027, LOC103719277, LOC103719406, LOC103720883, LOC103720820, LOC103723290, LOC103704175, LOC103704737, LOC103711812, LOC103717955, LOC103697730, LOC103711923
Polymerase switching, and Ctf18 RFC-like complex: LOC103698835, LOC103701336, LOC103704076, LOC103705614, LOC103706050, LOC103706760, LOC103707275, LOC103707452, LOC103711542, LOC103711591, LOC103712107, LOC103713716, LOC103714160, LOC103714602, LOC103716027, LOC103719277, LOC103719406, LOC103720883, LOC103720820, LOC103723290, LOC103704175, LOC103711812, LOC103717955, LOC103697730, LOC103711923
DNA replication factor C complex, and Ctf18 RFC-like complex: LOC103701336, LOC103704076, LOC103706050, LOC103706760, LOC103707275, LOC103707452, LOC103711591, LOC103712107, LOC103714160, LOC103714602, LOC103719277, LOC103723290, LOC103704175, LOC103711812, LOC103697730
DNA replication factor C complex, and Ctf18 RFC-like complex: LOC103701336, LOC103704076, LOC103706050, LOC103706760, LOC103707452, LOC103712107, LOC103714160, LOC103723290, LOC103704175, LOC103697730
Replication factor C C-terminal domain, and PCNA complex: LOC103701336, LOC103704076, LOC103706760, LOC103714160, LOC103723290
Checkpoint clamp complex, and DNA polymerase III complex: LOC103707275, LOC103711591, LOC103714602, LOC103719277, LOC103711812
Mixed, incl. PCNA complex, and DNA integration: LOC103705614, LOC103711542, LOC103713716, LOC103716027, LOC103719406, LOC103720883, LOC103720820, LOC103717955
Mixed, incl. Ribosomal_L31e, and Ribosomal protein L35Ae: LOC103702162, LOC103704648, LOC103704554, LOC103710570, LOC103711864, LOC103712149, LOC103713997, LOC103716166, LOC103717742, LOC103723425
Error-prone translesion synthesis, and Zeta DNA polymerase complex: LOC103709141, LOC103711324, LOC103713525, LOC103716039, LOC103721998, LOC113462181, LOC103711966
Mixed, incl. Ribosomal_L31e, and Ribosomal protein L35Ae: LOC103704648, LOC103712149, LOC103713997, LOC103717742, LOC103723425
Mixed, incl. 3-5 DNA helicase activity, and Single-stranded DNA helicase activity: LOC103696435, LOC103709957, LOC103710574, LOC103711938, LOC103714757, LOC103718271, LOC103720020, LOC103705682, LOC103698495, LOC103710769, LOC103710812, LOC103716204
3-5 DNA helicase activity, and Protein storage vacuole: LOC103696435, LOC103709957, LOC103714757, LOC103718271, LOC103698495
Activation of the pre-replicative complex, and GINS complex: LOC103697283, LOC103702117, LOC103702526, LOC103702771, LOC103703653, LOC103704039, LOC103704334, LOC103704377, LOC103705379, LOC103705635, LOC103706411, LOC103708515, LOC103708618, LOC103708894, LOC103709301, LOC103709910, LOC103710813, LOC103712204, LOC103713269, LOC103713627, LOC103716005, LOC103715797, LOC103716070, LOC103716793, LOC103717129, LOC103717231, LOC103718289, LOC103718719, LOC103718730, LOC103719742, LOC103719838, LOC103720056, LOC103720627, LOC103721050, LOC103721217, LOC103721988, LOC103722413, LOC103723883, LOC103714802, LOC103718144, LOC103719128, LOC103719453, LOC113461293, LOC103709084, LOC103715496, LOC103715915, LOC103716184, LOC103716087, LOC103719443, LOC103722544
Activation of the pre-replicative complex: LOC103702117, LOC103702526, LOC103703653, LOC103704039, LOC103704334, LOC103704377, LOC103705379, LOC103705635, LOC103708515, LOC103708618, LOC103708894, LOC103709301, LOC103709910, LOC103710813, LOC103712204, LOC103713269, LOC103713627, LOC103716005, LOC103715797, LOC103716793, LOC103717129, LOC103717231, LOC103718289, LOC103718719, LOC103718730, LOC103719742, LOC103719838, LOC103720056, LOC103720627, LOC103721050, LOC103721217, LOC103721988, LOC103722413, LOC103723883, LOC103714802, LOC103718144, LOC103719128, LOC103719453, LOC113461293, LOC103709084, LOC103715496, LOC103715915, LOC103716087, LOC103719443, LOC103722544
Activation of the pre-replicative complex: LOC103702526, LOC103703653, LOC103704039, LOC103704334, LOC103704377, LOC103705379, LOC103705635, LOC103708894, LOC103709301, LOC103709910, LOC103710813, LOC103713269, LOC103713627, LOC103715797, LOC103716793, LOC103717231, LOC103718289, LOC103718730, LOC103719742, LOC103720056, LOC103720627, LOC103721050, LOC103721217, LOC103722413, LOC103714802, LOC103718144, LOC103719128, LOC103719453, LOC113461293, LOC103715915, LOC103716087, LOC103719443
Activation of the pre-replicative complex: LOC103702526, LOC103703653, LOC103704039, LOC103704334, LOC103704377, LOC103705379, LOC103705635, LOC103708894, LOC103709301, LOC103713269, LOC103713627, LOC103716793, LOC103717231, LOC103718289, LOC103719742, LOC103720056, LOC103720627, LOC103721217, LOC103722413, LOC103718144, LOC103719128, LOC103719453, LOC113461293, LOC103715915, LOC103716087, LOC103719443
CDC6 association with the ORC:origin complex, and MCM complex: LOC103703653, LOC103704039, LOC103705635, LOC103709301, LOC103716793, LOC103718289, LOC103720056, LOC103720627, LOC103722413, LOC103718144, LOC103719453, LOC103715915, LOC103716087
MCM complex, and CDC6 association with the ORC:origin complex: LOC103703653, LOC103704039, LOC103709301, LOC103720627, LOC103722413, LOC103715915
Origin recognition complex: LOC103705635, LOC103716793, LOC103718289, LOC103720056, LOC103716087
Alpha DNA polymerase:primase complex: LOC103704377, LOC103708894, LOC103721217, LOC113461293, LOC103719443
DNA replication preinitiation complex, and Replication fork arrest: LOC103708515, LOC103708618, LOC103716005, LOC103717129, LOC103718719, LOC103719838, LOC103721988, LOC103723883, LOC103709084, LOC103722544
Replication fork arrest, and Epsilon DNA polymerase complex: LOC103708618, LOC103716005, LOC103718719, LOC103719838, LOC103709084
Mixed, incl. Base-excision repair, and Double-strand break repair via nonhomologous end joining: LOC103695782, LOC103696654, LOC103697127, LOC103697150, LOC103697744, LOC103698228, LOC103699195, LOC103701483, LOC103704458, LOC103704542, LOC103704610, LOC103706763, LOC103706712, LOC103708242, LOC103709018, LOC103709368, LOC103710135, LOC103710379, LOC103710791, LOC103712335, LOC103712980, LOC103713908, LOC103714486, LOC103714995, LOC103715400, LOC103715477, LOC103719170, LOC103720288, LOC103721183, LOC103721207, LOC103722073, LOC103722787, LOC103723208, LOC103723968, LOC103720169, LOC108510675, LOC103702065, LOC103706076, LOC103716335, LOC108511639, LOC103717254, LOC103701337, LOC103706340, LOC113462519, LOC103709810, LOC103706488, LOC103709944, LOC103710891, LOC103715265, LOC103712928, LOC113463356
Mixed, incl. Base-excision repair, and Double-strand break repair via nonhomologous end joining: LOC103697127, LOC103697744, LOC103698228, LOC103699195, LOC103701483, LOC103704458, LOC103704542, LOC103704610, LOC103706763, LOC103706712, LOC103708242, LOC103709018, LOC103709368, LOC103710135, LOC103710791, LOC103712335, LOC103712980, LOC103713908, LOC103714486, LOC103714995, LOC103715400, LOC103715477, LOC103719170, LOC103720288, LOC103721183, LOC103722073, LOC103722787, LOC103723208, LOC103723968, LOC108510675, LOC103702065, LOC103706076, LOC108511639, LOC103717254, LOC103701337, LOC103706340, LOC113462519, LOC103709810, LOC103706488, LOC103709944, LOC103710891, LOC113463356
Mixed, incl. Double-strand break repair via nonhomologous end joining, and Cyclin, N-terminal domain: LOC103697127, LOC103697744, LOC103698228, LOC103699195, LOC103701483, LOC103704458, LOC103704542, LOC103704610, LOC103706712, LOC103708242, LOC103709018, LOC103709368, LOC103710791, LOC103712335, LOC103712980, LOC103715477, LOC103719170, LOC103722787, LOC103723208, LOC103702065, LOC103706076, LOC108511639, LOC113462519, LOC113463356
Double-strand break repair via nonhomologous end joining, and Cyclin, N-terminal domain: LOC103697127, LOC103697744, LOC103698228, LOC103701483, LOC103704458, LOC103704542, LOC103704610, LOC103706712, LOC103708242, LOC103709018, LOC103709368, LOC103712335, LOC103712980, LOC103719170, LOC103722787, LOC103702065, LOC108511639, LOC113462519, LOC113463356
Double-strand break repair via nonhomologous end joining, and Response to ether: LOC103697127, LOC103698228, LOC103701483, LOC103704458, LOC103704542, LOC103706712, LOC103708242, LOC103709018, LOC103712335, LOC103719170, LOC103722787, LOC103702065, LOC108511639, LOC113462519
Non-homologous end-joining: LOC103697127, LOC103698228, LOC103701483, LOC103704542, LOC103708242
APEX1-Independent Resolution of AP Sites via the Single Nucleotide Replacement Pathway, and DNA ligase N terminus: LOC103704458, LOC103709018, LOC103712335, LOC103719170, LOC103722787
DNA-(apurinic or apyrimidinic site) endonuclease activity, and DNA-7-methylguanine glycosylase activity: LOC103706763, LOC103710135, LOC103713908, LOC103714486, LOC103714995, LOC103715400, LOC103720288, LOC103721183, LOC103722073, LOC103723968, LOC108510675, LOC103717254, LOC103701337, LOC103706340, LOC103706488, LOC103709944, LOC103710891
